A KEGG organism pathway
Organism: Klebsiella sp. CTHL.F3a (Prokaryotes > Bacteria > Enterobacteria > Klebsiella)
Projected from a reference pathway through KEGG orthologs, so not all of it need apply to this organism.

[Reactions]
- Malonyl-CoA + Acyl-carrier protein => Malonyl-[acyl-carrier protein]. Malonyl-CoA + Acyl-carrier protein <=> CoA + Malonyl-[acyl-carrier protein] (R01626, EC 2.3.1.39). Catalysed by [acyl-carrier-protein] S-malonyltransferase: fabD (K7H21_16940).
- Apo-[acyl-carrier protein] => Acyl-carrier protein. CoA + Apo-[acyl-carrier protein] <=> Adenosine 3',5'-bisphosphate + Acyl-carrier protein (R01625, EC 2.7.8.7). Catalysed by holo-[acyl-carrier protein] synthase: acpS (K7H21_07015); enterobactin synthetase component D / holo-[acyl-carrier protein] synthase: entD (K7H21_20360).

[Other genes on the map]
- K7H21_05760: acyl carrier protein [K02078]
- acpP (K7H21_16930): acyl carrier protein [K02078]
- K7H21_26405: acyl carrier protein [K02078]

This pathway is Mycolic acid biosynthesis - Klebsiella sp. CTHL.F3a.
KEGG pathway klc00074
Class: Metabolism > Lipid metabolism
